Organism: Faecalicatena orotica. Proteins placed by automatic annotation (unreviewed entries).

Sub-pathway: D-xylulose 5-phosphate from L-arabinose (bacterial route)
Step 1 of 3: L-arabinose isomerase (EC 5.3.1.4). Genes: araA (A8806_112122, A0A2Y9BIV2)
  beta-L-arabinopyranose = L-ribulose [RHEA:14821]

Pathway: L-arabinose degradation via L-ribulose (carbohydrate degradation) in Faecalicatena orotica.
